One subsystem of EMBL GEMs Acidovorax soli DSM 25157, a genome-scale metabolic model of Acidovorax soli DSM 25157: 24 reactions and 22 genes.
The model file names no subsystems; reactions are grouped by the subsystem or pathway that their identifiers have in BiGG, VMH, KEGG or MetaCyc, so a group may be only a fragment of its pathway.

1. Phosphoribosylaminoimidazole carboxylase (mutase rxn), EC 5.4.99.18
   5-amino-1-(5-phospho-D-ribosyl)imidazole-4-carboxylate <=> 5-phosphoribosyl-5-carboxyaminoimidazole  (cytosol)
   Genes: purE [WP_092701662_1]

2. Aspartate carbamoyltransferase, EC 2.1.3.2
   L-Aspartate + Carbamoyl phosphate => N-Carbamoyl-L-aspartate + H+ + Phosphate  (cytosol)
   Genes: BLW02_RS02820 [WP_026437869_1]

3. Dihydroorotase, EC 3.5.2.3
   (S)-Dihydroorotate + H2O <=> N-Carbamoyl-L-aspartate + H+  (cytosol)
   Genes: BLW02_RS02815 [WP_092696913_1] or pyrC [WP_092697683_1]

4. CTP synthase (glutamine), EC 6.3.4.2
   ATP + L-Glutamine + H2O + UTP => ADP + CTP + L-Glutamate + 2 H+ + Phosphate  (cytosol)
   Genes: BLW02_RS03505 [WP_092697055_1]

5. Dihydoorotic acid dehydrogenase (quinone8)
   (S)-Dihydroorotate + Ubiquinone-8 => Orotate + Ubiquinol-8  (cytosol)
   Genes: BLW02_RS12015 [WP_092698882_1]

6. Orotate phosphoribosyltransferase, EC 2.4.2.10
   Orotidine 5'-phosphate + Diphosphate <=> Orotate + 5-Phospho-alpha-D-ribose 1-diphosphate  (cytosol)
   Genes: pyrE [WP_092700139_1]

7. Glutamine phosphoribosyldiphosphate amidotransferase, EC 2.4.2.14
   L-Glutamine + H2O + 5-Phospho-alpha-D-ribose 1-diphosphate => L-Glutamate + Diphosphate + 5-Phospho-beta-D-ribosylamine  (cytosol)
   Genes: purF [WP_092696571_1]

8. Phosphoribosylglycinamide synthase, EC 6.3.4.13
   ATP + Glycine + 5-Phospho-beta-D-ribosylamine <=> ADP + N1-(5-Phospho-D-ribosyl)glycinamide + H+ + Phosphate  (cytosol)
   Genes: purD [WP_092696716_1]

9. Phosphoribosylglycinamide formyltransferase, EC 2.1.2.2
   10-Formyltetrahydrofolate + N1-(5-Phospho-D-ribosyl)glycinamide <=> N2-Formyl-N1-(5-phospho-D-ribosyl)glycinamide + H+ + 5,6,7,8-Tetrahydrofolate  (cytosol)
   Genes: purN [WP_026435851_1]

10. Phosphoribosylformylglycinamidine synthase, EC 6.3.5.3
   ATP + N2-Formyl-N1-(5-phospho-D-ribosyl)glycinamide + L-Glutamine + H2O => ADP + 2-(Formamido)-N1-(5-phospho-D-ribosyl)acetamidine + L-Glutamate + H+ + Phosphate  (cytosol)
   Genes: purL [WP_092696653_1]

11. Phosphoribosylaminoimidazole synthase, EC 6.3.3.1
   ATP + 2-(Formamido)-N1-(5-phospho-D-ribosyl)acetamidine => ADP + 5-amino-1-(5-phospho-D-ribosyl)imidazole + 2 H+ + Phosphate  (cytosol)
   Genes: purM [WP_092698547_1]

12. Phosphoribosylaminoimidazole carboxylase, EC 6.3.4.18
   5-amino-1-(5-phospho-D-ribosyl)imidazole + ATP + Bicarbonate => 5-phosphoribosyl-5-carboxyaminoimidazole + ADP + H+ + Phosphate  (cytosol)
   Genes: BLW02_RS19155 [WP_092701659_1]

13. Phosphoribosylaminoimidazolecarboxamide formyltransferase, EC 2.1.2.3
   10-Formyltetrahydrofolate + 5-Amino-1-(5-Phospho-D-ribosyl)imidazole-4-carboxamide <=> 5-Formamido-1-(5-phospho-D-ribosyl)imidazole-4-carboxamide + 5,6,7,8-Tetrahydrofolate  (cytosol)
   Genes: purH [WP_092696926_1]

14. IMP cyclohydrolase, EC 3.5.4.10
   H2O + IMP <=> 5-Formamido-1-(5-phospho-D-ribosyl)imidazole-4-carboxamide  (cytosol)
   Genes: purH [WP_092696926_1]

15. Dihydroorotic acid (menaquinone-8)
   (S)-Dihydroorotate + Menaquinone 8 => Menaquinol 8 + Orotate  (cytosol)
   Genes: BLW02_RS12015 [WP_092698882_1]

16. Dihydoorotic acid dehydrogenase  irreversible, EC 1.3.99.11
   (S)-Dihydroorotate + O2 => Hydrogen peroxide + Orotate  (cytosol)
   Genes: BLW02_RS12015 [WP_092698882_1]

17. Orotidine-5'-phosphate decarboxylase, EC 4.1.1.23
   H+ + Orotidine 5'-phosphate => CO2 + UMP  (cytosol)
   Genes: pyrF [WP_092697846_1]

18. Phosphoribosylaminoimidazolesuccinocarboxamide synthase, EC 6.3.2.6
   5-amino-1-(5-phospho-D-ribosyl)imidazole-4-carboxylate + L-Aspartate + ATP => (S)-2-[5-Amino-1-(5-phospho-D-ribosyl)imidazole-4-carboxamido]succinate + ADP + H+ + Phosphate  (cytosol)
   Genes: BLW02_RS17845 [WP_092701114_1]

19. Adenylosuccinate lyase, EC 4.3.2.2
   (S)-2-[5-Amino-1-(5-phospho-D-ribosyl)imidazole-4-carboxamido]succinate <=> 5-Amino-1-(5-Phospho-D-ribosyl)imidazole-4-carboxamide + Fumarate  (cytosol)
   Genes: purB [WP_092697870_1]

20. Adenylsuccinate lyase, EC 4.3.2.2
   N6-(1,2-Dicarboxyethyl)-AMP <=> AMP + Fumarate  (cytosol)
   Genes: purB [WP_092697870_1]

21. Adenylosuccinate synthase, EC 6.3.4.4
   L-Aspartate + GTP + IMP => N6-(1,2-Dicarboxyethyl)-AMP + GDP + 2 H+ + Phosphate  (cytosol)
   Genes: BLW02_RS17150 [WP_092700748_1]

22. GMP reductase, EC 1.7.1.7
   GMP + 2 H+ + NADPH => IMP + NADP+ + Ammonium  (cytosol)
   Genes: BLW02_RS04420 [WP_092697192_1]

23. IMP dehydrogenase, EC 1.1.1.205
   H2O + IMP + NAD+ => H+ + NADH + Xanthosine 5'-phosphate  (cytosol)
   Genes: guaB [WP_092696629_1] or BLW02_RS11870 [WP_092698835_1]

24. GMP synthase, EC 6.3.5.2
   ATP + L-Glutamine + H2O + Xanthosine 5'-phosphate => AMP + L-Glutamate + GMP + 2 H+ + Diphosphate  (cytosol)
   Genes: guaA [WP_092696630_1]

Genes: purB, BLW02_RS17150, purH, BLW02_RS19155, purE, BLW02_RS02820, BLW02_RS03505, BLW02_RS12015, BLW02_RS02815, pyrC, purN, purF, BLW02_RS04420, guaA, guaB, BLW02_RS11870, pyrF, pyrE, purD, purM, BLW02_RS17845, purL

Subsystem: Purine and Pyrimidine Biosynthesis